Gluconeogenesis in Paracoccus homiensis

Class: Carbohydrate biosynthesis. Proteins placed by automatic annotation (unreviewed entries).

Member: glucose-6-phosphate isomerase (EC 5.3.1.9). Genes: pgi (SAMN04489858_10667, A0A1I0F4K1)
  alpha-D-glucose 6-phosphate = beta-D-fructose 6-phosphate [RHEA:11816]
Member: triose-phosphate isomerase (EC 5.3.1.1). Genes: tpiA (SAMN04489858_103364, A0A1I0CL42), SAMN04489858_11117 (A0A1I0HD53)
  D-glyceraldehyde 3-phosphate = dihydroxyacetone phosphate [RHEA:18585]
Member: phosphoenolpyruvate carboxykinase (ATP) (EC 4.1.1.49). Genes: pckA (SAMN04489858_11621, A0A1I0IEB3)
  oxaloacetate + ATP = phosphoenolpyruvate + ADP + CO2 [RHEA:18617]
